Cytoskeleton organisation > microfilament network > actin organisation > regulator protein (WALLIN)
Vanilla planifolia, MapMan bin assignment (PLAZA 5.0)

Identifier: 20.2.3.3
Parent bin: Cytoskeleton organisation > microfilament network > actin organisation

Genes assigned to this bin (1):
- HPP92_005665
